Dimethylallyl diphosphate biosynthesis in Ascodesmis nigricans

Class: Isoprenoid biosynthesis. Proteins placed by automatic annotation (unreviewed entries).

Sub-pathway: dimethylallyl diphosphate from isopentenyl diphosphate
Step 1 of 1: isopentenyl-diphosphate Delta-isomerase (EC 5.3.3.2). Genes: EX30DRAFT_310701 (A0A4S2MLB0)
  isopentenyl diphosphate = dimethylallyl diphosphate [RHEA:23284]
